Organism: Elaeis guineensis
Source: MapMan bin assignment (PLAZA 5.0)

Genes assigned to this bin (2):
- p5.00_sc00140_p0042
- p5.00_sc00134_p0014

MapMan bin: Cell cycle organisation > mitosis and meiosis > sister chromatid separation > cohesin dissociation > centromeric cohesion protection factor (SGO)
Identifier: 13.3.4.4.2
Parent bin: Cell cycle organisation > mitosis and meiosis > sister chromatid separation > cohesin dissociation
